EMBL GEMs Cucumibacter marinus DSM 18995: Pentose phosphate pathway
Organism: Cucumibacter marinus DSM 18995
14 reactions and 13 genes.
The model file names no subsystems; reactions are grouped by the subsystem or pathway that their identifiers have in BiGG, VMH, KEGG or MetaCyc, so a group may be only a fragment of its pathway.

reaction | equation | compartment | EC | gene rule | PMID
Glucose 6-phosphate dehydrogenase | D-Glucose 6-phosphate + NADP+ <=> 6-phospho-D-glucono-1,5-lactone + H+ + NADPH | cytosol | 1.1.1.49 | WP_029042057.1 | -
6-phosphogluconolactonase | 6-phospho-D-glucono-1,5-lactone + H2O => 6-Phospho-D-gluconate + H+ | cytosol | 3.1.1.31 | WP_029042056.1 | -
6-phosphogluconate dehydratase | 6-Phospho-D-gluconate => 2-Dehydro-3-deoxy-D-gluconate 6-phosphate + H2O | cytosol | 4.2.1.12 | WP_029042055.1 | -
2-dehydro-3-deoxy-phosphogluconate aldolase | 2-Dehydro-3-deoxy-D-gluconate 6-phosphate => Glyceraldehyde 3-phosphate + Pyruvate | cytosol | 4.1.2.55 | WP_029042537.1 | -
Transaldolase | Glyceraldehyde 3-phosphate + Sedoheptulose 7-phosphate <=> D-Erythrose 4-phosphate + D-Fructose 6-phosphate | cytosol | 2.2.1.2 | WP_029041721.1 or WP_029042215.1 | -
Transketolase | D-Erythrose 4-phosphate + D-Xylulose 5-phosphate <=> D-Fructose 6-phosphate + Glyceraldehyde 3-phosphate | cytosol | 2.2.1.1 | WP_029040315.1 | -
Transketolase | Alpha-D-Ribose 5-phosphate + D-Xylulose 5-phosphate <=> Glyceraldehyde 3-phosphate + Sedoheptulose 7-phosphate | cytosol | 2.2.1.1 | WP_029040315.1 | -
Phosphofructokinase (s7p) | ATP + Sedoheptulose 7-phosphate => ADP + H+ + Sedoheptulose 1,7-bisphosphate | cytosol | 2.7.1.11 | - | -
Sedoheptulose-bisphosphatase | H2O + Sedoheptulose 1,7-bisphosphate => Phosphate + Sedoheptulose 7-phosphate | cytosol | 3.1.3.37 | WP_029040193.1 | -
Phosphogluconate dehydrogenase | 6-Phospho-D-gluconate + NADP+ => CO2 + NADPH + D-Ribulose 5-phosphate | cytosol | 1.1.1.44 | WP_029040777.1 | -
Ribulose 5-phosphate 3-epimerase | D-Ribulose 5-phosphate <=> D-Xylulose 5-phosphate | cytosol | 5.1.3.1 | WP_029040829.1 | -
Ribose-5-phosphate isomerase | Alpha-D-Ribose 5-phosphate <=> D-Ribulose 5-phosphate | cytosol | 5.3.1.6 | WP_029042399.1 or WP_029042452.1 | -
Glucose 6 phosphate isomerase | D-Glucose 6-phosphate <=> Beta D glucose 6 phosphate | cytosol | 5.3.1.9 | WP_029040115.1 | -
Beta-D-Glucose-6-phosphate NADP+ 1-oxoreductase | NADP+ + Beta D glucose 6 phosphate => 6-phospho-D-glucono-1,5-lactone + H+ + NADPH | cytosol | 1.1.1.49 | WP_029042057.1 | -